L-kynurenine degradation in Cryobacterium suzukii

Class: Amino-acid degradation. Proteins placed by automatic annotation (unreviewed entries).

Sub-pathway: L-alanine and anthranilate from L-kynurenine
Step 1 of 1: kynureninase (EC 3.7.1.3). Genes: E3T39_00250 (A0A4R9AJR6)
  L-kynurenine + H2O = anthranilate + L-alanine + H(+) [RHEA:16813]
  3-hydroxy-L-kynurenine + H2O = 3-hydroxyanthranilate + L-alanine + H(+) [RHEA:25143]
